KBase model GCF_000015765.1: Fatty acid biosynthesis
Organism: Methanocorpusculum labreanum Z
15 reactions and 7 genes.
The model file names no subsystems; reactions are grouped by the subsystem or pathway that their identifiers have in BiGG, VMH, KEGG or MetaCyc, so a group may be only a fragment of its pathway.

1. biotin-carboxyl-carrier-protein:carbon-dioxide ligase (ADP-forming) (rxn06672_c0), EC 6.3.4.14
   ATP + H2CO3 + Holo-[carboxylase] ⇌ ADP + Phosphate + H+ + Carboxybiotin-carboxyl-carrier protein  (cytosol)
   Genes: MLAB_RS00690 and MLAB_RS00275

2. (3R)-3-Hydroxypalmitoyl-[acyl-carrier-protein]:NADP+ oxidoreductase (rxn05336_c0), EC 1.1.1.100, 2.3.1.85, 2.3.1.86
   NADP + R-3-hydroxypalmitoyl-acyl-carrierprotein- ⇌ NADPH + 3-oxohexadecanoyl-acp  (cytosol)
   Genes: MLAB_RS04335

3. (3R)-3-Hydroxydodecanoyl-[acyl-carrier-protein]:NADP+ oxidoreductase (rxn05340_c0), EC 1.1.1.100, 2.3.1.85, 2.3.1.86
   NADP + D-3-Hydroxydodecanoyl-[acp] ⇌ NADPH + 3-oxododecanoyl-acp  (cytosol)
   Genes: MLAB_RS04335

4. (3R)-3-Hydroxydecanoyl-[acyl-carrier-protein]:NADP+ oxidoreductase (rxn05338_c0), EC 1.1.1.100, 2.3.1.85, 2.3.1.86
   NADP + (R)-3-Hydroxydecanoyl-[acyl-carrier protein] ⇌ NADPH + H+ + 3-oxodecanoyl-acp  (cytosol)
   Genes: MLAB_RS04335

5. (3R)-3-Hydroxyhexanoyl-[acyl-carrier-protein]:NADP+ oxidoreductase (rxn05337_c0), EC 1.1.1.100, 2.3.1.85, 2.3.1.86
   NADP + D-3-Hydroxyhexanoyl-[acp] ⇌ NADPH + 3-Oxohexanoyl-[acp]  (cytosol)
   Genes: MLAB_RS04335

6. fatty-acid--CoA ligase (hexadecenoate), peroxisomal (rxn09450_c0)
   ATP + CoA + hexadecenoate ⇌ PPi + AMP + Hexadecenoyl-CoA  (cytosol)
   Genes: MLAB_RS06505 and MLAB_RS06500 and MLAB_RS00125 and MLAB_RS06495

7. (3R)-3-Hydroxybutanoyl-[acyl-carrier protein]:NADP+ oxidoreductase (rxn05339_c0), EC 1.1.1.100, 2.3.1.85, 2.3.1.86
   NADP + (R)-3-Hydroxybutanoyl-[acyl-carrier protein] ⇌ NADPH + Acetoacetyl-ACP  (cytosol)
   Genes: MLAB_RS04335

8. FabH (rxn08766_c0), EC 2.3.1.180
   CoA + CO2 + Acetoacetyl-ACP → Acetyl-CoA + Malonyl-acyl-carrierprotein-  (cytosol)

9. Palmitate:CoA ligase (AMP-forming) (rxn00947_c0), EC 6.2.1.3
   ATP + CoA + Palmitate → PPi + AMP + H+ + Palmitoyl-CoA  (cytosol)
   Genes: MLAB_RS06505 and MLAB_RS00125 and MLAB_RS06495 and MLAB_RS06500

10. (3R)-3-Hydroxytetradecanoyl-[acyl-carrier-protein]:NADP+ oxidoreductase (rxn05342_c0), EC 1.1.1.100, 2.3.1.85, 2.3.1.86
   NADP + HMA ⇌ NADPH + 3-oxotetradecanoyl-acp  (cytosol)
   Genes: MLAB_RS04335

11. (3R)-3-Hydroxyoctanoyl-[acyl-carrier-protein]:NADP+ oxidoreductase (rxn05341_c0), EC 1.1.1.100, 2.3.1.85, 2.3.1.86
   NADP + (R)-3-Hydroxyoctanoyl-[acyl-carrier protein] ⇌ NADPH + H+ + 3-oxooctanoyl-acp  (cytosol)
   Genes: MLAB_RS04335

12. fatty-acyl-ACP hydrolase (rxn09456_c0), EC 3.1.2.14
   ocdca + ACP → H2O + Octadecanoyl-ACP  (cytosol)

13. fatty-acyl-ACP synthase (n-C14:1ACP), mitochondrial (rxn09434_c0)
   3 H2O + 3 NADP + CO2 + ACP + Tetradecenoyl-ACP → 3 NADPH + O2 + 2 H+ + Dodecanoyl-ACP + Malonyl-acyl-carrierprotein-  (cytosol)

14. fatty-acid--CoA ligase (tetradecenoate), peroxisomal (rxn09451_c0)
   PPi + AMP + Tetradecenoyl-CoA → ATP + CoA + tetradecenoate  (cytosol)

15. fatty-acyl-ACP synthase (n-C16:1ACP), mitochondrial (rxn09430_c0)
   3 H2O + 3 NADP + CO2 + ACP + Hexadecenoyl-ACP → 3 NADPH + O2 + 2 H+ + Myristoyl-ACP + Malonyl-acyl-carrierprotein-  (cytosol)